Organism: Duganella phyllosphaerae. Proteins placed by automatic annotation (unreviewed entries).

Sub-pathway: acetoacetate from (S)-3-hydroxy-3-methylglutaryl-CoA
Step 1 of 1: hydroxymethylglutaryl-CoA lyase (EC 4.1.3.4). Genes: yngG (DUPY_02210, A0A1E7X7D4)
  (3S)-3-hydroxy-3-methylglutaryl-CoA = acetoacetate + acetyl-CoA [RHEA:24404]

Pathway: (S)-3-hydroxy-3-methylglutaryl-CoA degradation (metabolic intermediate metabolism) in Duganella phyllosphaerae.
